Viral life cycle - HIV-1 - Serratia ureilytica
KEGG pathway suri03250
Organism: Serratia ureilytica (Prokaryotes > Bacteria > Enterobacteria > Serratia)
The steps and any description are KEGG's general ones. This genome's genes are matched to them by orthology.
Class: Genetic Information Processing > Information processing in viruses

## Genes
* ppiA (J0X03_01370): peptidylprolyl isomerase [K03767; EC 5.2.1.8]
